Streptomycin biosynthesis - Mycobacterium dioxanotrophicus
KEGG pathway mdx00521
Organism: Mycobacterium dioxanotrophicus (Prokaryotes > Bacteria > Actinomycetota > Mycobacterium)
Genes are placed on KEGG's reference pathway by orthology. The organism may not use every step.
Class: Metabolism > Biosynthesis of other secondary metabolites

[dTDP-L-Rha biosynthesis, Glc-1P => dTDP-L-Rha (module M00793, complete in this genome)]
Step 1: D-Glucose 1-phosphate => dTDP-glucose. dTTP + D-Glucose 1-phosphate <=> Diphosphate + dTDP-glucose (R02328, EC 2.7.7.24). Catalysed by glucose-1-phosphate thymidylyltransferase: BTO20_01075.
Step 2: dTDP-glucose => dTDP-4-oxo-6-deoxy-D-glucose. dTDP-glucose <=> dTDP-4-oxo-6-deoxy-D-glucose + H2O (R06513, EC 4.2.1.46). Catalysed by dTDP-glucose 4,6-dehydratase: BTO20_28045.
Step 3: dTDP-4-oxo-6-deoxy-D-glucose <=> dTDP-4-dehydro-beta-L-rhamnose (R06514, EC 5.1.3.13). Catalysed by dTDP-4-dehydrorhamnose 3,5-epimerase: BTO20_28050.
Step 4: dTDP-4-dehydro-beta-L-rhamnose => dTDP-L-rhamnose. dTDP-L-rhamnose + NADP+ <=> dTDP-4-dehydro-beta-L-rhamnose + NADPH + H+ (R02777, EC 1.1.1.133). Catalysed by dTDP-4-dehydrorhamnose reductase: BTO20_26055.

[Further reactions]
* D-Glucose 1-phosphate <=> D-Glucose 6-phosphate (R08639, EC 5.4.2.2). Catalysed by phosphoglucomutase: BTO20_24555.
* D-Glucose 6-phosphate <=> 1D-myo-Inositol 3-phosphate (R07324, EC 5.5.1.4). Catalysed by myo-inositol-1-phosphate synthase: BTO20_00195.
* 1D-myo-Inositol 3-phosphate => myo-Inositol. 1D-myo-Inositol 3-phosphate + H2O <=> myo-Inositol + Orthophosphate (R01187, EC 3.1.3.25). Catalysed by myo-inositol-1(or 4)-monophosphatase: BTO20_17875, BTO20_21335.
* myo-Inositol => 2,4,6/3,5-Pentahydroxycyclohexanone. myo-Inositol + NAD+ <=> 2,4,6/3,5-Pentahydroxycyclohexanone + NADH + H+ (R01183, EC 1.1.1.18). Catalysed by myo-inositol 2-dehydrogenase / D-chiro-inositol 1-dehydrogenase: BTO20_33410, BTO20_11765, BTO20_11830, BTO20_11850.
* D-Glucose => D-Glucose 6-phosphate. ATP + D-Glucose <=> ADP + D-Glucose 6-phosphate (R00299, EC 2.7.1.2). Catalysed by glucokinase: BTO20_07210.

[Modules complete in this genome]
* dTDP-L-Rha biosynthesis, Glc-1P => dTDP-L-Rha (M00793)
